AGORA2 Anaerococcus jeddahensis DSM 100537: Valine, leucine, and isoleucine metabolism
Organism: Anaerococcus jeddahensis DSM 100537
4 reactions and 3 genes.

- (R)-2,3-Dihydroxy-3-methylbutanoate -> 3-methyl-2-oxobutanoate + Water in the cytosol. dihydroxy-acid dehydratase (2,3-dihydroxy-3-methylbutanoate) (EC 4.2.1.9), encoded by BN2087_RS00850.
- (R)-2,3-Dihydroxy-3-methylpentanoate -> 3-methyl-2-oxopentanoate + Water in the cytosol. Dihydroxy-acid dehydratase (2,3-dihydroxy-3-methylpentanoate) (EC 4.2.1.9), encoded by BN2087_RS00850.
- 3-hydroxy-2-methylpropanoate + Nicotinamide adenine dinucleotide -> 2-methyl-3-oxopropanoate + proton + Nicotinamide adenine dinucleotide - reduced in the cytosol. 3 hydroxyisobutyrate dehydrogenase (EC 1.1.1.31), encoded by BN2087_RS00015.
- 2-methylacetoacetyl-CoA(4-) + Coenzyme A -> Acetyl-CoA + Propanoyl-CoA in the cytosol. 2-Methylacetyl-CoA thiolase (EC 2.3.1.16), encoded by BN2087_RS05905.

Genes: BN2087_RS00850, BN2087_RS00015, BN2087_RS05905